ADP-L-glycero-beta-D-manno-heptose biosynthesis in Ferrimonas lipolytica

Class: Nucleotide-sugar biosynthesis. Proteins placed by automatic annotation (unreviewed entries).

Sub-pathway: ADP-L-glycero-beta-D-manno-heptose from D-glycero-beta-D-manno-heptose 7-phosphate
Step 1 of 4: D-glycero-beta-D-manno-heptose-7-phosphate kinase (EC 2.7.1.167); D-glycero-beta-D-manno-heptose 1-phosphate adenylyltransferase (EC 2.7.7.70). Genes: hldE (HER31_13035, A0A6H1UGL1)
  D-glycero-beta-D-manno-heptose 7-phosphate + ATP = D-glycero-beta-D-manno-heptose 1,7-bisphosphate + ADP + H(+) [RHEA:27473]
  D-glycero-beta-D-manno-heptose 1-phosphate + ATP + H(+) = ADP-D-glycero-beta-D-manno-heptose + diphosphate [RHEA:27465]
Step 4 of 4: ADP-glyceromanno-heptose 6-epimerase (EC 5.1.3.20). Genes: rfaD (HER31_16445, A0A6H1UI93)
  ADP-D-glycero-beta-D-manno-heptose = ADP-L-glycero-beta-D-manno-heptose [RHEA:17577]
